Organism: Sus scrofa

Ligands in cell-cell communication lists:
1. KISS1: listed by ConnectomeDB2025; inferred from the human pair; PMID 24900254
2. NPFF: listed by ConnectomeDB2025; inferred from the human pair; PMID 11024015, 11481330, 12242085, 17011599
3. NPVF: listed by ConnectomeDB2025; inferred from the human pair; PMID 11481330
4. PRLH: listed by ConnectomeDB2025; inferred from the human pair; PMID 23911743
5. QRFP: listed by ConnectomeDB2025; inferred from the human pair; PMID 23911743

Receptor: NPFFR1